Fatty acid metabolism in Jacana jacana

Class: Lipid metabolism. Proteins placed by automatic annotation (unreviewed entries).

Member: palmitoyl-CoA hydrolase (EC 3.1.2.2). Genes: Acot11 (JACJAC_R10389, A0A7L2YJD2)
  hexadecanoyl-CoA + H2O = hexadecanoate + CoA + H(+) [RHEA:16645]
  tetradecanoyl-CoA + H2O = tetradecanoate + CoA + H(+) [RHEA:40119]
  dodecanoyl-CoA + H2O = dodecanoate + CoA + H(+) [RHEA:30135]
  butanoyl-CoA + H2O = butanoate + CoA + H(+) [RHEA:40111]
Other members. Genes: Tmem189 (JACJAC_R06218, A0A7L2YL81)
